One subsystem of EMBL GEMs Leptonema illini DSM 21528, a genome-scale metabolic model of Leptonema illini DSM 21528: 8 reactions and 1 gene.
The model file names no subsystems; reactions are grouped by the subsystem or pathway that their identifiers have in BiGG, VMH, KEGG or MetaCyc, so a group may be only a fragment of its pathway.

- H+ + NADPH + O2 + Palmitoyl-CoA (n-C16:0CoA) → 2 H2O + Hexadecenoyl-CoA (n-C16:1CoA) + NADP+ in the cytosol. Palmitoyl CoA desaturase  n C160CoA   n C161CoA (EC 1.14.19.1), encoded by WP_002773346.1.
- H+ + NADPH + O2 + Stearoyl-CoA (n-C18:0CoA) → 2 H2O + NADP+ + Octadecenoyl-CoA (n-C18:1CoA) in the cytosol. Stearoyl CoA desaturase  n C180CoA   n C181CoA (EC 1.14.19.1), encoded by WP_002773346.1.
- 3 H+ + Malonyl-CoA + 2 NADPH + Octanoate (n-C8:0) → CO2 + CoA + Decanoate (n-C10:0) + H2O + 2 NADP+ in the cytosol. Fatty acid synthase  n C100 (EC 2.3.1.85), no gene assigned.
- 4 H+ + Malonyl-CoA + 3 NADPH + O2 + Tetradecanoate (n-C14:0) → CO2 + CoA + 3 H2O + Hexadecenoate (n-C16:1) + 3 NADP+ in the cytosol. Fatty acid synthase  n C161, no gene assigned.
- H2O + Phosphatidylethanolamine (dihexadecanoyl, n-C16:0) → 2-Acyl-sn-glycero-3-phosphoethanolamine (n-C16:0) + H+ + Hexadecanoate (n-C16:0) in the cytosol. PLIPA1E160 (EC 3.1.1.32), no gene assigned.
- 4 H+ + Hexadecanoate (n-C16:0) + Malonyl-CoA + 3 NADPH + O2 → CO2 + CoA + 3 H2O + 3 NADP+ + Octadecenoate (n-C18:1) in the cytosol. Fatty acid synthase  n C181, no gene assigned.
- H2O + Phosphatidylethanolamine (dioctadecanoyl, n-C18:0) → 2-Acyl-sn-glycero-3-phosphoethanolamine (n-C18:0) + H+ + Octadecanoate (n-C18:0) in the cytosol. PLIPA1E180 (EC 3.1.1.32), no gene assigned.
- 3 H+ + Malonyl-CoA + 2 NADPH + Octadecanoate (n-C18:0) → CO2 + CoA + H2O + 2 NADP+ + Arachidic acid in the cytosol. FAS200, no gene assigned.

Subsystem: Fatty Acid Metabolism